Pathway: Cyanoamino acid metabolism - Acinetobacter wanghuae
KEGG pathway awg00460
Organism: Acinetobacter wanghuae (Prokaryotes > Bacteria > other Gammaproteobacteria > Acinetobacter)
Derived from the reference map by orthology, which does not show that the pathway is active here.
Class: Metabolism > Metabolism of other amino acids

Reactions
Formamide => Ammonia. Formamide + H2O <=> Formate + Ammonia (R00524, EC 3.5.1.49). Catalysed by formamidase: GFH30_00435.
L-Asparagine => L-Aspartate. L-Asparagine + H2O <=> L-Aspartate + Ammonia (R00485, EC 3.5.1.1). Catalysed by L-asparaginase: GFH30_01860.
Glycine <=> L-Serine. 5,10-Methylenetetrahydrofolate + Glycine + H2O <=> Tetrahydrofolate + L-Serine (R00945, EC 2.1.2.1). Catalysed by glycine hydroxymethyltransferase: GFH30_08445.
